Protein biosynthesis > ribosome biogenesis > large ribosomal subunit (LSU) > LSU proteome > component RPL23a
Allium sativum, MapMan bin assignment (PLAZA 5.0)

Identifier: 17.1.2.1.24
Parent bin: Protein biosynthesis > ribosome biogenesis > large ribosomal subunit (LSU) > LSU proteome

Genes assigned to this bin (2):
- Asa4G05095
- Asa8G03482
